A KEGG organism pathway
Organism: Rhizophagus irregularis (Eukaryotes > Fungi > Fungi incertae sedis > Mucoromycota)
The steps and any description are KEGG's general ones. This genome's genes are matched to them by orthology.

Reaction sequence 1:
Step 1: Dimethylallyl diphosphate + Isopentenyl diphosphate => Geranyl diphosphate. Dimethylallyl diphosphate + Isopentenyl diphosphate <=> Diphosphate + Geranyl diphosphate (R01658, EC 2.5.1.1). Catalysed by geranylgeranyl diphosphate synthase, type III: OCT59_005579.
Step 2: Geranyl diphosphate + Isopentenyl diphosphate => trans,trans-Farnesyl diphosphate. Geranyl diphosphate + Isopentenyl diphosphate <=> Diphosphate + trans,trans-Farnesyl diphosphate (R02003, EC 2.5.1.10). Catalysed by geranylgeranyl diphosphate synthase, type III: OCT59_005579.
Step 3: trans,trans-Farnesyl diphosphate + Isopentenyl diphosphate => Geranylgeranyl diphosphate. trans,trans-Farnesyl diphosphate + Isopentenyl diphosphate <=> Diphosphate + Geranylgeranyl diphosphate (R02061, EC 2.5.1.29). Catalysed by geranylgeranyl diphosphate synthase, type III: OCT59_005579.

Further reactions:
- (R)-5-Phosphomevalonate => (R)-5-Diphosphomevalonate. ATP + (R)-5-Phosphomevalonate <=> ADP + (R)-5-Diphosphomevalonate (R03245, EC 2.7.4.2). Catalysed by phosphomevalonate kinase: OCT59_024843.

The pathway described above: Terpenoid backbone biosynthesis - Rhizophagus irregularis
KEGG pathway rie00900
Class: Metabolism > Metabolism of terpenoids and polyketides

Terpenoids, also known as isoprenoids, are a large class of natural products consisting of isoprene (C5) units. There are two biosynthetic pathways, the mevalonate pathway and the non-mevalonate pathway or the MEP/DOXP pathway, for the terpenoid building blocks: isopentenyl diphosphate (IPP) and dimethylallyl diphosphate (DMAPP). The action of prenyltransferases then generates higher-order building blocks: geranyl diphosphate (GPP), farsenyl diphosphate (FPP), and geranylgeranyl diphosphate (GGPP), which are the precursors of monoterpenoids (C10), sesquiterpenoids (C15), and diterpenoids (C20), respectively. Condensation of these building blocks gives rise to the precursors of sterols (C30) and carotenoids (C40). The MEP/DOXP pathway is absent in higher animals and fungi, but in green plants the MEP/DOXP and mevalonate pathways co-exist in separate cellular compartments. The MEP/DOXP pathway, operating in the plastids, is responsible for the formation of essential oil monoterpenes and linalyl acetate, some sesquiterpenes, diterpenes, and carotenoids and phytol. The mevalonate pathway, operating in the cytosol, gives rise to triterpenes, sterols, and most sesquiterpenes.

Modules complete in this genome:
- C10-C20 isoprenoid biosynthesis, non-plant eukaryotes (M00367)
- C5 isoprenoid biosynthesis, mevalonate pathway (M00095)
